# Photosynthesis > photophosphorylation > photosystem II > repair and reassembly cycle > photoprotective factor (MPH1)

Organism: Chenopodium quinoa
Source: MapMan bin assignment (PLAZA 5.0)

Genes assigned to this bin (3):
- AUR62001069
- LOC110718350 (uncharacterized LOC110718350)
- AUR62031722

Identifier: 1.1.1.4.5
Parent bin: Photosynthesis > photophosphorylation > photosystem II > repair and reassembly cycle
